Pathway: Butanoate metabolism - Xenorhabdus budapestensis
KEGG pathway xbu00650
Organism: Xenorhabdus budapestensis (Prokaryotes > Bacteria > Enterobacteria > Xenorhabdus)
Derived from the reference map by orthology, which does not show that the pathway is active here.
Class: Metabolism > Carbohydrate metabolism

Reactions:
- Succinate semialdehyde => Succinate. Succinate semialdehyde + NAD+ + H2O <=> Succinate + NADH + H+ (R00713, EC 1.2.1.16). Catalysed by succinate-semialdehyde dehydrogenase / glutarate-semialdehyde dehydrogenase: HGO23_05355.
- Succinate semialdehyde => Succinate. Succinate semialdehyde + NADP+ + H2O <=> Succinate + NADPH + H+ (R00714, EC 1.2.1.16, 1.2.1.79). Catalysed by succinate-semialdehyde dehydrogenase / glutarate-semialdehyde dehydrogenase: HGO23_05355.
- Acetoacetyl-CoA <=> Acetoacetate. Acetoacetyl-CoA + Acetate <=> Acetoacetate + Acetyl-CoA (R01359, EC 2.8.3.8). Catalysed by acetate CoA/acetoacetate CoA-transferase alpha subunit: atoD (HGO23_14915); acetate CoA/acetoacetate CoA-transferase beta subunit: HGO23_14920.
- Propan-2-ol <=> Acetone. Propan-2-ol + NAD+ <=> Acetone + NADH + H+ (R10703, EC 1.1.1.-). Catalysed by alcohol dehydrogenase: HGO23_17110.
- Succinate <=> Fumarate. Quinone + Succinate <=> Hydroquinone + Fumarate (R02164, EC 1.3.5.1). Catalysed by succinate dehydrogenase flavoprotein subunit: sdhA (HGO23_13430); succinate dehydrogenase iron-sulfur subunit: HGO23_13425; succinate dehydrogenase cytochrome b subunit: sdhC (HGO23_13440); succinate dehydrogenase membrane anchor subunit: sdhD (HGO23_13435); succinate dehydrogenase flavoprotein subunit: frdA (HGO23_01730); succinate dehydrogenase iron-sulfur subunit: HGO23_01725; succinate dehydrogenase subunit C: frdC (HGO23_01720); succinate dehydrogenase subunit D: frdD (HGO23_01715).
- (R)-Malate <=> Pyruvate. (R)-Malate + NAD+ <=> Pyruvate + CO2 + NADH + H+ (R00215, EC 1.1.1.83). Catalysed by tartrate dehydrogenase/decarboxylase / D-malate dehydrogenase: HGO23_00100.
- Pyruvate => Acetyl-CoA. Acetyl-CoA + Formate <=> CoA + Pyruvate (R00212, EC 2.3.1.54). Catalysed by formate C-acetyltransferase: pflB (HGO23_12405).
- Pyruvate => (S)-2-Acetolactate. (S)-2-Acetolactate + CO2 <=> 2 Pyruvate (R00226, EC 2.2.1.6). Catalysed by acetolactate synthase I/II/III large subunit: ilvI (HGO23_15515), HGO23_18340; acetolactate synthase I/III small subunit: ilvN (HGO23_15520); acetolactate synthase II small subunit: ilvM (HGO23_18335).
- (S)-2-Acetolactate => (R)-Acetoin. (S)-2-Acetolactate <=> (R)-Acetoin + CO2 (R02948, EC 4.1.1.5). Catalysed by acetolactate decarboxylase: budA (HGO23_04795).
- Diacetyl => (S)-Acetoin. Diacetyl + NADH + H+ <=> (S)-Acetoin + NAD+ (R09078, EC 1.1.1.304). Catalysed by meso-butanediol dehydrogenase / (S,S)-butanediol dehydrogenase / diacetyl reductase: HGO23_11845.
- (S)-Acetoin <=> (S,S)-Butane-2,3-diol. (S,S)-Butane-2,3-diol + NAD+ <=> (S)-Acetoin + NADH + H+ (R03707, EC 1.1.1.76). Catalysed by meso-butanediol dehydrogenase / (S,S)-butanediol dehydrogenase / diacetyl reductase: HGO23_11845.
- Butanoyl-CoA <=> Butanoic acid. Butanoyl-CoA + Acetate <=> Butanoic acid + Acetyl-CoA (R01179, EC 2.8.3.8). Catalysed by acetate CoA/acetoacetate CoA-transferase alpha subunit: atoD; acetate CoA/acetoacetate CoA-transferase beta subunit: HGO23_14920.
- Crotonoyl-CoA <=> (S)-3-Hydroxybutanoyl-CoA. (S)-3-Hydroxybutanoyl-CoA <=> Crotonoyl-CoA + H2O (R03026, EC 4.2.1.17). Catalysed by enoyl-CoA hydratase: HGO23_00635; 3-hydroxyacyl-CoA dehydrogenase / enoyl-CoA hydratase / 3-hydroxybutyryl-CoA epimerase: fadJ (HGO23_07385); 3-hydroxyacyl-CoA dehydrogenase / enoyl-CoA hydratase / 3-hydroxybutyryl-CoA epimerase / enoyl-CoA isomerase: fadB (HGO23_03865).
- (S)-3-Hydroxybutanoyl-CoA <=> Acetoacetyl-CoA. (S)-3-Hydroxybutanoyl-CoA + NAD+ <=> Acetoacetyl-CoA + NADH + H+ (R01975, EC 1.1.1.35). Catalysed by 3-hydroxyacyl-CoA dehydrogenase / enoyl-CoA hydratase / 3-hydroxybutyryl-CoA epimerase: fadJ; 3-hydroxyacyl-CoA dehydrogenase / enoyl-CoA hydratase / 3-hydroxybutyryl-CoA epimerase / enoyl-CoA isomerase: fadB.
- (S)-3-Hydroxybutanoyl-CoA <=> Acetoacetyl-CoA. (S)-3-Hydroxybutanoyl-CoA + NADP+ <=> Acetoacetyl-CoA + NADPH + H+ (R01976, EC 1.1.1.157). Catalysed by 3-hydroxybutyryl-CoA dehydrogenase: HGO23_00625, HGO23_07145.
- (S)-3-Hydroxybutanoyl-CoA <=> (R)-3-Hydroxybutanoyl-CoA (R03276, EC 5.1.2.3). Catalysed by 3-hydroxyacyl-CoA dehydrogenase / enoyl-CoA hydratase / 3-hydroxybutyryl-CoA epimerase: fadJ; 3-hydroxyacyl-CoA dehydrogenase / enoyl-CoA hydratase / 3-hydroxybutyryl-CoA epimerase / enoyl-CoA isomerase: fadB.
- Glutaconyl-1-CoA => Crotonoyl-CoA. Glutaconyl-1-CoA <=> Crotonoyl-CoA + CO2 (R03028, EC 1.3.8.6, 7.2.4.5). Catalysed by glutaconyl-CoA/methylmalonyl-CoA decarboxylase subunit gamma: HGO23_10830.
- meso-2,3-Butanediol <=> (R)-Acetoin. meso-2,3-Butanediol + NAD+ <=> (R)-Acetoin + NADH + H+ (R10505, EC 1.1.1.-). Catalysed by meso-butanediol dehydrogenase / (S,S)-butanediol dehydrogenase / diacetyl reductase: HGO23_11845.
